adenine and adenosine salvage VI

Organism: Zea mays CML247
Source: MaizeGDB_E2P2_CML247 E2P2 pathway table (computationally predicted pathway/genome database)

Identifier: PWY-6619
Pathway class: Adenine and Adenosine Salvage
Evidence in the reference record: computational

Summary (from the reference record of this pathway):
Adenosine nucleotides can be synthesized de novo. In that route AMP (AMP) is synthesized via inosine-5'-phosphate (IMP) and adenylo-succinate, which is converted to AMP by the action of adenylosuccinate lyase (see adenosine nucleotides de novo biosynthesis). Note that the free base adenine or the ribonucleoside adenosine are not produced via the de novo pathway. Many organisms can also recycle adenosine nucleotides by a combination of degradation and salvage pathways. The degradation pathways are responsible for the conversion of the nucleotides to the nucleoside (adenosine) and free base form (adenine), and further degradation to compounds that can be catabolized to basic building blocks (for example, see adenosine nucleotides degradation II). However, both adenosine and adenine can be salvaged by certain enzymes, and be converted back to nucleotide form. The enzyme adenosine kinase (EC 2.7.1.20) can phosphorylate adenosine directly to the mono-nucleotide AMP. The enzyme has been described in bacteria, yeast, plants and animals [PMID 5092557, 8577746, 11115893, 16511094, 17869216, 19329636]. Other routes from adenosine to AMP involve two steps, and are described in adenine and adenosine salvage I and adenine and adenosine salvage II. Either of these routes enables the organism to salvage the degradation products of adenosine nucleotides, and recycle them back to nucleotide form.

Reactions in order:
1. adenosine + ATP => H+ + AMP + ADP (EC 2.7.1.20; ADENOSINE-KINASE-RXN)
   enzyme: adenosine kinase, encoded by Zm00023ab079340, Zm00023ab190490, Zm00023ab255120

Genes (3): Zm00023ab079340, Zm00023ab190490, Zm00023ab255120
